Xylene degradation - Listeria monocytogenes L312 (serotype 4b)
KEGG pathway lmol00622
Organism: Listeria monocytogenes L312 (serotype 4b) (Prokaryotes > Bacteria > Bacilli > Listeria)
Genes are placed on KEGG's reference pathway by orthology. The organism may not use every step.
Class: Metabolism > Xenobiotics biodegradation and metabolism

[Reactions]
- 4-Methylcatechol => 2-Hydroxy-5-methyl-cis,cis-muconic semialdehyde. 4-Methylcatechol + Oxygen <=> 2-Hydroxy-5-methyl-cis,cis-muconic semialdehyde (R05295, EC 1.13.11.2). Catalysed by catechol 2,3-dioxygenase: LMOL312_0651.
- 2-Hydroxy-5-methyl-cis,cis-muconate <=> 2-Oxo-5-methyl-cis-muconate (R05389, EC 5.3.2.6). Catalysed by 4-oxalocrotonate tautomerase: LMOL312_2523.
- 2,3-Dihydroxytoluene => 2-Hydroxy-6-keto-2,4-heptadienoate. 2,3-Dihydroxytoluene + Oxygen <=> 2-Hydroxy-6-keto-2,4-heptadienoate (R04089, EC 1.13.11.2). Catalysed by catechol 2,3-dioxygenase: LMOL312_0651.
